# Notch signaling pathway - Podarcis muralis (common wall lizard)
KEGG pathway pmua04330
Organism: Podarcis muralis (common wall lizard) (Eukaryotes > Animals > Reptiles > Squamata)
The steps and any description are KEGG's general ones. This genome's genes are matched to them by orthology.
Class: Environmental Information Processing > Signal transduction

Interactions and regulation (reference wiring, genes placed by orthology):
  LFNG/RFNG/MFNG activates and inhibits NOTCH1/NOTCH3/NOTCH4.
  NOTCH1/NOTCH3/NOTCH4 activates DTX2 group (DTX2, DTX1, DTX3, DTX4, DTX3L).
  NOTCH1/NOTCH3/NOTCH4 is linked to RBPJL/RBPJ via Notch intracellular domain.
  RBPJL/RBPJ induces expression of HES4/114602567 [HES5], PTCRA, HEY2/HEY1/HEYL and NRARP.
  RBPJL/RBPJ binds SNW1.
  DLL4/DLL1/DLL3 activates NOTCH1/NOTCH3/NOTCH4.
  JAG1/JAG2/114603267 [JAG1] activates and inhibits NOTCH1/NOTCH3/NOTCH4.
  ADAM17 activates NOTCH1/NOTCH3/NOTCH4.
  NUMB/NUMBL inhibits NOTCH1/NOTCH3/NOTCH4.
  ITCH inhibits NOTCH1/NOTCH3/NOTCH4 by ubiquitination.
  The complex of APH1A/114606481 [APH1] + PSEN1/PSEN2 + PSENEN + NCSTN activates NOTCH1/NOTCH3/NOTCH4.
  The complex of CREBBP group (CREBBP, EP300, KAT2A, KAT2B) + MAML1/MAML2/MAML3 activates RBPJL/RBPJ.
  DVL2/DVL3/DVL1 inhibits NOTCH1/NOTCH3/NOTCH4.
  SPEN inhibits RBPJL/RBPJ.
  The complex of HDAC2/HDAC1 + CTBP1 group (CTBP1, CTBP2, 114591476 [CTBP], 114596944 [CTBP]) inhibits RBPJL/RBPJ.
  HES4 inhibits RBPJL/RBPJ.
  The complex of HDAC2/HDAC1 + TLE3 group (TLE3, TLE2, TLE4, TLE1, 114588386 [GRO]) inhibits RBPJL/RBPJ.
  The complex of HDAC2/HDAC1 + CIRSR + NCOR2 inhibits RBPJL/RBPJ.
  NRARP inhibits RBPJL/RBPJ.
  ATXN1/ATXN1L inhibits RBPJL/RBPJ.

Genes:
  DVL2 (114582148): segment polarity protein dishevelled homolog DVL-2 [K02353]
  DVL3 (114598091): segment polarity protein dishevelled homolog DVL-3 isoform X1 [K02353]
  DVL1 (114602519): segment polarity protein dishevelled homolog DVL-1 isoform X1 [K02353]
  NOTCH1 (114589492): Notch 1 [K02599]
  114591476: C-terminal-binding protein 2-like isoform X1 [K04496; EC 1.1.1.428]
  CTBP1 (114596943): C-terminal-binding protein 1 [K04496; EC 1.1.1.428]
  114596944: C-terminal-binding protein 1-like isoform X1 [K04496; EC 1.1.1.428]
  CTBP2 (114597393): C-terminal-binding protein 2 isoform X1 [K04496; EC 1.1.1.428]
  TLE3 (114584074): transducin-like enhancer protein 3 isoform X1 [K04497]
  114588386: transducin-like enhancer protein 1 isoform X1 [K04497]
  TLE2 (114588702): transducin-like enhancer protein 2 isoform X1 [K04497]
  TLE4 (114606126): transducin-like enhancer protein 4 isoform X1 [K04497]
  TLE1 (114606788): transducin-like enhancer protein 1 isoform X1 [K04497]
  CREBBP (114584934): LOW QUALITY PROTEIN: CREB-binding protein [K04498; EC 2.3.1.48]
  EP300 (114605351): histone acetyltransferase p300 isoform X1 [K04498; EC 2.3.1.48]
  PSEN1 (114594609): presenilin-1 isoform X1 [K04505; EC 3.4.23.-]
  PSEN2 (114594604): presenilin 2 [K04522; EC 3.4.23.-]
  ITCH (114599512): E3 ubiquitin-protein ligase Itchy homolog isoform X1 [K05632; EC 2.3.2.26]
  LFNG (114584152): beta-1,3-N-acetylglucosaminyltransferase lunatic fringe [K05948; EC 2.4.1.222]
  RFNG (114589787): beta-1,3-N-acetylglucosaminyltransferase radical fringe [K05948; EC 2.4.1.222]
  MFNG (114605544): beta-1,3-N-acetylglucosaminyltransferase manic fringe isoform X1 [K05948; EC 2.4.1.222]
  DLL4 (114593989): delta [K06051]
  DLL1 (114594359): delta [K06051]
  DLL3 (114603098): delta [K06051]
  JAG1 (114593668): LOW QUALITY PROTEIN: protein jagged-1 [K06052]
  114603267: protein jagged-1a-like [K06052]
  RBPJL (114599570): recombining binding protein suppressor of hairless [K06053]
  RBPJ (114603829): recombining binding protein suppressor of hairless [K06053]
  HES4 (114602496): transcription factor HES-4 isoform X1 [K06054]
  114602567: hairy and enhancer of split 5 [K06055]
  PTCRA (114594786): pre T-cell antigen receptor alpha [K06056]
  NUMB (114594564): protein numb homolog isoform X1 [K06057]
  NUMBL (114603180): numb-like protein [K06057]
  DTX2 (114585342): probable E3 ubiquitin-protein ligase DTX2 isoform X1 [K06058; EC 2.3.2.27]
  DTX1 (114586519): E3 ubiquitin-protein ligase DTX1 [K06058; EC 2.3.2.27]
  DTX3 (114592942): probable E3 ubiquitin-protein ligase DTX3 isoform X1 [K06058; EC 2.3.2.27]
  DTX4 (114601064): E3 ubiquitin-protein ligase DTX4 [K06058; EC 2.3.2.27]
  DTX3L (114604124): E3 ubiquitin-protein ligase DTX3L [K06058; EC 2.3.2.27]
  ADAM17 (114593781): disintegrin and metalloproteinase domain-containing protein 17 isoform X1 [K06059; EC 3.4.24.86]
  MAML1 (114591331): mastermind [K06061]
  MAML2 (114595647): mastermind [K06061]
  MAML3 (114604134): mastermind [K06061]
  KAT2A (114582607): LOW QUALITY PROTEIN: histone acetyltransferase KAT2A [K06062; EC 2.3.1.48]
  KAT2B (114607747): histone acetyltransferase KAT2B [K06062; EC 2.3.1.48]
  SNW1 (114591457): SNW domain-containing protein 1 [K06063]
  NCOR2 (114586223): nuclear receptor corepressor 2 isoform X1 [K06065]
  CIRSR (114606761): CBF1 interacting corepressor [K06066]
  HDAC2 (114594061): histone deacetylase 2 [K06067; EC 3.5.1.98]
  HDAC1 (114601667): histone deacetylase 1 [K06067; EC 3.5.1.98]
  PSENEN (114603571): presenilin enhancer 2 [K06170]
  NCSTN (114586633): nicastrin [K06171]
  APH1A (114586684): gamma-secretase subunit APH-1 [K06172]
  114606481: gamma-secretase subunit APH-1 [K06172]
  HEY2 (114594120): hairy and enhancer of split related with YRPW motif [K09091]
  HEY1 (114600483): hairy and enhancer of split related with YRPW motif [K09091]
  HEYL (114601686): hairy and enhancer of split related with YRPW motif [K09091]
  NOTCH3 (114590777): Notch 3 [K20995]
  NOTCH4 (114592140): Notch 4 [K20996]
  JAG2 (114605238): jagged-2 [K21635]
  ATXN1 (114600882): ataxin-1 [K23616]
  ATXN1L (114602050): ataxin-1 [K23616]
  SPEN (114602783): LOW QUALITY PROTEIN: msx2-interacting protein [K25100]
  NRARP (114589809): Notch-regulated ankyrin repeat-containing protein [K26480]
